Adenosylcobalamin biosynthesis in Methylibium petroleiphilum PM1

Class: Cofactor biosynthesis. Proteins placed by automatic annotation (unreviewed entries).

Sub-pathway: cob(II)yrinate a,c-diamide from precorrin-2 (aerobic route)
Step 1 of 10: precorrin-2 C(20)-methyltransferase (EC 2.1.1.130). Genes: cobF (Mpe_B0443, A2SNS9)
  precorrin-2 + S-adenosyl-L-methionine = precorrin-3A + S-adenosyl-L-homocysteine + H(+) [RHEA:16841]

Sub-pathway: cob(II)yrinate a,c-diamide from sirohydrochlorin (anaerobic route)
Step 6 of 10: cobalt-precorrin-5B (C(1))-methyltransferase (EC 2.1.1.195). Genes: cbiD (Mpe_B0441, A2SNS7)
  Co-precorrin-5B + S-adenosyl-L-methionine = Co-precorrin-6A + S-adenosyl-L-homocysteine [RHEA:26285]

Sub-pathway: adenosylcobalamin from cob(II)yrinate a,c-diamide
Step 2 of 7: corrinoid adenosyltransferase (EC 2.5.1.17). Genes: btuR (Mpe_B0515, A2SNZ8)
  2 cob(II)alamin + reduced [electron-transfer flavoprotein] + 2 ATP = 2 adenosylcob(III)alamin + 2 triphosphate + oxidized [electron-transfer flavoprotein] + 3 H(+) [RHEA:28671]
  2 cob(II)yrinate a,c diamide + reduced [electron-transfer flavoprotein] + 2 ATP = 2 adenosylcob(III)yrinate a,c-diamide + 2 triphosphate + oxidized [electron-transfer flavoprotein] + 3 H(+) [RHEA:11528]
Step 5 of 7: adenosylcobinamide-phosphate guanylyltransferase (EC 2.7.7.62); adenosylcobinamide kinase (EC 2.7.1.156). Genes: cobU (Mpe_B0511, A2SNZ4)
  adenosylcob(III)inamide phosphate + GTP + H(+) = adenosylcob(III)inamide-GDP + diphosphate [RHEA:22712]
  adenosylcob(III)inamide + GTP = adenosylcob(III)inamide phosphate + GDP + H(+) [RHEA:15765]
  adenosylcob(III)inamide + ATP = adenosylcob(III)inamide phosphate + ADP + H(+) [RHEA:15769]
Step 5 of 7: adenosylcobinamide-phosphate guanylyltransferase (EC 2.7.7.62); adenosylcobinamide kinase (EC 2.7.1.156). Genes: cobU (Mpe_A2308, A2SI75)
  adenosylcob(III)inamide phosphate + GTP + H(+) = adenosylcob(III)inamide-GDP + diphosphate [RHEA:22712]
  adenosylcob(III)inamide + ATP = adenosylcob(III)inamide phosphate + ADP + H(+) [RHEA:15769]
  adenosylcob(III)inamide + GTP = adenosylcob(III)inamide phosphate + GDP + H(+) [RHEA:15765]
Step 7 of 7: adenosylcobinamide-GDP ribazoletransferase (EC 2.7.8.26). Genes: copS (Mpe_A2302, A2SI69)
  alpha-ribazole + adenosylcob(III)inamide-GDP = adenosylcob(III)alamin + GMP + H(+) [RHEA:16049]
  alpha-ribazole 5'-phosphate + adenosylcob(III)inamide-GDP = adenosylcob(III)alamin 5'-phosphate + GMP + H(+) [RHEA:23560]
Step 7 of 7: adenosylcobinamide-GDP ribazoletransferase (EC 2.7.8.26). Genes: cobS (Mpe_B0520, A2SP03)
  alpha-ribazole 5'-phosphate + adenosylcob(III)inamide-GDP = adenosylcob(III)alamin 5'-phosphate + GMP + H(+) [RHEA:23560]
  alpha-ribazole + adenosylcob(III)inamide-GDP = adenosylcob(III)alamin + GMP + H(+) [RHEA:16049]

Not placed at a step:
Other members. Genes: cobD (Mpe_A1109, A2SET1), cobM (Mpe_B0438, A2SNS4), cobH (Mpe_B0440, A2SNS6), cobL (Mpe_B0442, A2SNS8), cobJ (Mpe_B0447, A2SNT3), cbiB (Mpe_B0516, A2SNZ9), cobQ (Mpe_B0518, A2SP01)
